A KEGG organism pathway
Organism: Klebsiella ornithinolytica S12 (Prokaryotes > Bacteria > Enterobacteria > Klebsiella)
Genes are placed on KEGG's reference pathway by orthology. The organism may not use every step.

## Reaction sequence 1
(1) Benzoate => (1R,6S)-1,6-Dihydroxycyclohexa-2,4-diene-1-carboxylate. Benzoate + NADH + H+ + Oxygen <=> (1R,6S)-1,6-Dihydroxycyclohexa-2,4-diene-1-carboxylate + NAD+ (R05621, EC 1.14.12.10). Catalysed by benzoate/toluate 1,2-dioxygenase subunit alpha: TE10_13815; benzoate/toluate 1,2-dioxygenase subunit beta: TE10_13820; benzoate/toluate 1,2-dioxygenase reductase component: TE10_13825.
(2) (1R,6S)-1,6-Dihydroxycyclohexa-2,4-diene-1-carboxylate => Catechol. (1R,6S)-1,6-Dihydroxycyclohexa-2,4-diene-1-carboxylate + NAD+ <=> Catechol + NADH + CO2 + H+ (R00813, EC 1.3.1.25). Catalysed by dihydroxycyclohexadiene carboxylate dehydrogenase: benD (TE10_13830).
(3) New starting compound: Toluate => cis-1,2-Dihydroxy-4-methylcyclohexa-3,5-diene-1-carboxylate. Toluate + Oxygen + NADH + H+ <=> cis-1,2-Dihydroxy-4-methylcyclohexa-3,5-diene-1-carboxylate + NAD+ (R05290, EC 1.14.12.-). Catalysed by benzoate/toluate 1,2-dioxygenase subunit alpha: TE10_13815; benzoate/toluate 1,2-dioxygenase subunit beta: TE10_13820; benzoate/toluate 1,2-dioxygenase reductase component: TE10_13825.
(4) cis-1,2-Dihydroxy-4-methylcyclohexa-3,5-diene-1-carboxylate => 4-Methylcatechol. cis-1,2-Dihydroxy-4-methylcyclohexa-3,5-diene-1-carboxylate + NAD+ <=> 4-Methylcatechol + CO2 + NADH + H+ (R05292, EC 1.3.1.67). Catalysed by dihydroxycyclohexadiene carboxylate dehydrogenase: benD.
(5) New starting compound: o-Toluate => 1,2-Dihydroxy-6-methylcyclohexa-3,5-dienecarboxylate. o-Toluate + Oxygen + NADH + H+ <=> 1,2-Dihydroxy-6-methylcyclohexa-3,5-dienecarboxylate + NAD+ (R05428, EC 1.14.12.-). Catalysed by benzoate/toluate 1,2-dioxygenase subunit alpha: TE10_13815; benzoate/toluate 1,2-dioxygenase subunit beta: TE10_13820; benzoate/toluate 1,2-dioxygenase reductase component: TE10_13825.
(6) 1,2-Dihydroxy-6-methylcyclohexa-3,5-dienecarboxylate => 2,3-Dihydroxytoluene. 1,2-Dihydroxy-6-methylcyclohexa-3,5-dienecarboxylate + NAD+ <=> 2,3-Dihydroxytoluene + NADH + CO2 + H+ (R05314, EC 1.3.1.68). Catalysed by dihydroxycyclohexadiene carboxylate dehydrogenase: benD.
(7) New starting compound: m-Methylbenzoate => 1,6-Dihydroxy-5-methylcyclohexa-2,4-dienecarboxylate. m-Methylbenzoate + NADH + Oxygen + H+ <=> 1,6-Dihydroxy-5-methylcyclohexa-2,4-dienecarboxylate + NAD+ (R05665, EC 1.14.12.-). Catalysed by benzoate/toluate 1,2-dioxygenase subunit alpha: TE10_13815; benzoate/toluate 1,2-dioxygenase subunit beta: TE10_13820; benzoate/toluate 1,2-dioxygenase reductase component: TE10_13825.
(8) 1,6-Dihydroxy-5-methylcyclohexa-2,4-dienecarboxylate => 2,3-Dihydroxytoluene. 1,6-Dihydroxy-5-methylcyclohexa-2,4-dienecarboxylate + NAD+ <=> 2,3-Dihydroxytoluene + CO2 + NADH + H+ (R05309, EC 1.3.1.-). Catalysed by dihydroxycyclohexadiene carboxylate dehydrogenase: benD.

## Further reactions
* p-Tolualdehyde => Toluate. p-Tolualdehyde + NADP+ + H2O <=> Toluate + NADPH + H+ (R05289, EC 1.2.1.28). Catalysed by benzaldehyde dehydrogenase (NAD): TE10_13500.
* 2-Methylbenzaldehyde => o-Toluate. 2-Methylbenzaldehyde + NADP+ + H2O <=> o-Toluate + NADPH + H+ (R05663, EC 1.2.1.28). Catalysed by benzaldehyde dehydrogenase (NAD): TE10_13500.
* 3-Methylbenzaldehyde => m-Methylbenzoate. 3-Methylbenzaldehyde + NADP+ + H2O <=> m-Methylbenzoate + NADPH + H+ (R05664, EC 1.2.1.28). Catalysed by benzaldehyde dehydrogenase (NAD): TE10_13500.
* 2-Hydroxy-5-methyl-cis,cis-muconate <=> 2-Oxo-5-methyl-cis-muconate (R05389, EC 5.3.2.6). Catalysed by 4-oxalocrotonate tautomerase: TE10_13635.
* Toluate => cis-1,2-Dihydroxy-4-methylcyclohexa-3,5-diene-1-carboxylate. Toluate + Oxygen + NADPH + H+ <=> cis-1,2-Dihydroxy-4-methylcyclohexa-3,5-diene-1-carboxylate + NADP+ (R05291, EC 1.14.12.-). Catalysed by benzoate/toluate 1,2-dioxygenase subunit alpha: TE10_13815; benzoate/toluate 1,2-dioxygenase subunit beta: TE10_13820; benzoate/toluate 1,2-dioxygenase reductase component: TE10_13825.
* cis-1,2-Dihydroxy-4-methylcyclohexa-3,5-diene-1-carboxylate => 4-Methylcatechol. cis-1,2-Dihydroxy-4-methylcyclohexa-3,5-diene-1-carboxylate + NADP+ <=> 4-Methylcatechol + CO2 + NADPH + H+ (R05293, EC 1.3.1.67). Catalysed by dihydroxycyclohexadiene carboxylate dehydrogenase: benD.

## Compounds on the reference map, across all species
Pyruvate; Acetyl-CoA; Acetaldehyde; Propanoyl-CoA; Propanal; 2-Hydroxy-2,4-pentadienoate; Toluate; 2,3-Dihydroxytoluene; 4-Hydroxy-2-oxopentanoate; 2-Hydroxy-6-keto-2,4-heptadienoate; p-Cymene; p-Cumic alcohol; 4-Isopropylbenzaldehyde; p-Cumate; cis-2,3-Dihydroxy-2,3-dihydro-p-cumate; 2,3-Dihydroxy-p-cumate; 2-Hydroxy-3-carboxy-6-oxo-7-methylocta-2,4-dienoate; 2-Hydroxy-6-oxo-7-methylocta-2,4-dienoate; 1,6-Dihydroxy-5-methylcyclohexa-2,4-dienecarboxylate; cis-1,2-Dihydroxy-4-methylcyclohexa-3,5-diene-1-carboxylate; 4-Methylcatechol; 1,2-Dihydroxy-6-methylcyclohexa-3,5-dienecarboxylate; p-Xylene; 4-Methylbenzyl alcohol; p-Tolualdehyde; 2-Hydroxy-5-methyl-cis,cis-muconic semialdehyde; 4-Hydroxy-2-oxohexanoic acid; m-Xylene; 3-Methylbenzaldehyde; m-Methylbenzoate; o-Xylene; 2-Methylbenzyl alcohol; 2-Methylbenzaldehyde; o-Toluate; 3-Methylbenzyl alcohol; 2-Hydroxy-5-methyl-cis,cis-muconate; 2-Oxo-5-methyl-cis-muconate; 2-Hydroxy-cis-hex-2,4-dienoate

The pathway described above: Xylene degradation - Klebsiella ornithinolytica S12
KEGG pathway ron00622
Class: Metabolism > Xenobiotics biodegradation and metabolism

## Modules complete in this genome
* Benzoate degradation, benzoate => catechol / methylbenzoate => methylcatechol (M00551)

## Related pathways
* Glycolysis / Gluconeogenesis; Citrate cycle (TCA cycle); Toluene degradation; Propanoate metabolism
